Molybdopterin biosynthesis in Intestinibacillus NTUH-41-i26

Genome GCF_032769475.1 (Clostridia); 7 of 12 orthologous groups present.

- ModA, ABC-type molybdate transport system, periplasmic component (COG0725): RX717_RS07420 (WP_107630554.1, 279 aa)
- ModB, ABC-type molybdate transport system, permease component (COG4149): RX717_RS07415 (WP_107630555.1, 223 aa)
- MoaA, GTP 3',8-cyclase MoaA (COG2896; EC 4.1.99.22): RX717_RS07435 (WP_316960643.1, 326 aa)
  GTP + AH2 + S-adenosyl-L-methionine = (8S)-3',8-cyclo-7,8-dihydroguanosine 5'-triphosphate + 5'-deoxyadenosine + L-methionine + A + H(+)
- MoaC, Molybdenum cofactor biosynthesis enzyme MoaC (COG0315; EC 4.6.1.17): RX717_RS07440 (WP_107630551.1, 162 aa)
  (8S)-3',8-cyclo-7,8-dihydroguanosine 5'-triphosphate = cyclic pyranopterin phosphate + diphosphate
- ThiF, Molybdopterin biosynthesis adenylyltransferase (COG0476; EC 2.7.7.80): RX717_RS01195 (WP_316960510.1, 241 aa), RX717_RS02930 (WP_054326709.1, 211 aa)
  [molybdopterin-synthase sulfur-carrier protein]-C-terminal Gly-Gly + ATP + H(+) = [molybdopterin-synthase sulfur-carrier protein]-C-terminal Gly-Gly-AMP + diphosphate
- MoeA, Molybdopterin Mo-transferase (COG0303; EC 2.10.1.1): RX717_RS07445 (WP_054326020.1, 341 aa)
  adenylyl-molybdopterin + molybdate = Mo-molybdopterin + AMP + H(+)
- MoaB, Molybdopterin adenylyltransferase MoaB/MogA (COG0521; EC 2.7.7.75): RX717_RS07430 (WP_054326023.1, 310 aa)
  molybdopterin + ATP + H(+) = adenylyl-molybdopterin + diphosphate
Not found in this genome: ModC (COG4148), MoaE (COG0314), MoaD (COG1977), MobA (COG0746), MobB (COG1763)
